Protoheme biosynthesis in Allorhizobium borbori

Class: Porphyrin-containing compound metabolism. Proteins placed by automatic annotation (unreviewed entries).

Sub-pathway: protoheme from protoporphyrin-IX
Step 1 of 1: protoporphyrin ferrochelatase (EC 4.98.1.1); coproporphyrin ferrochelatase (EC 4.99.1.9). Genes: hemH (GGQ66_000605, A0A7W6K0Z0)
  heme b + 2 H(+) = protoporphyrin IX + Fe(2+) [RHEA:22584]
  Fe-coproporphyrin III + 2 H(+) = coproporphyrin III + Fe(2+) [RHEA:49572]
